# Aminoacyl-tRNA biosynthesis - Klebsiella huaxiensis
KEGG pathway klw00970
Organism: Klebsiella huaxiensis (Prokaryotes > Bacteria > Enterobacteria > Klebsiella)
The steps and any description are KEGG's general ones. This genome's genes are matched to them by orthology.
Class: Genetic Information Processing > Translation

Reactions:
L-Tyrosine => L-Tyrosyl-tRNA(Tyr). ATP + L-Tyrosine + tRNA(Tyr) <=> AMP + Diphosphate + L-Tyrosyl-tRNA(Tyr) (R02918, EC 6.1.1.1). Catalysed by tyrosyl-tRNA synthetase: DA718_13005.
L-Alanine => L-Alanyl-tRNA. ATP + L-Alanine + tRNA(Ala) <=> AMP + Diphosphate + L-Alanyl-tRNA (R03038, EC 6.1.1.7). Catalysed by alanyl-tRNA synthetase: alaS (DA718_06495), DA718_24220.
L-Arginine => L-Arginyl-tRNA(Arg). ATP + L-Arginine + tRNA(Arg) <=> AMP + Diphosphate + L-Arginyl-tRNA(Arg) (R03646, EC 6.1.1.19). Catalysed by arginyl-tRNA synthetase: DA718_10900.
L-Asparagine => L-Asparaginyl-tRNA(Asn). ATP + L-Asparagine + tRNA(Asn) <=> AMP + Diphosphate + L-Asparaginyl-tRNA(Asn) (R03648, EC 6.1.1.22). Catalysed by asparaginyl-tRNA synthetase: DA718_18435.
L-Cysteine => L-Cysteinyl-tRNA(Cys). ATP + L-Cysteine + tRNA(Cys) <=> AMP + Diphosphate + L-Cysteinyl-tRNA(Cys) (R03650, EC 6.1.1.16). Catalysed by cysteinyl-tRNA synthetase: cysS (DA718_21185).
L-Glutamine => Glutaminyl-tRNA. ATP + L-Glutamine + tRNA(Gln) <=> AMP + Diphosphate + Glutaminyl-tRNA (R03652, EC 6.1.1.18). Catalysed by glutaminyl-tRNA synthetase: glnS (DA718_19925).
Glycine => Glycyl-tRNA(Gly). ATP + Glycine + tRNA(Gly) <=> AMP + Diphosphate + Glycyl-tRNA(Gly) (R03654, EC 6.1.1.14). Catalysed by glycyl-tRNA synthetase alpha chain: glyQ (DA718_01135); glycyl-tRNA synthetase beta chain: DA718_01140.
L-Histidine => L-Histidyl-tRNA(His). ATP + L-Histidine + tRNA(His) <=> AMP + Diphosphate + L-Histidyl-tRNA(His) (R03655, EC 6.1.1.21). Catalysed by histidyl-tRNA synthetase: DA718_07520.
L-Isoleucine => L-Isoleucyl-tRNA(Ile). ATP + L-Isoleucine + tRNA(Ile) <=> AMP + Diphosphate + L-Isoleucyl-tRNA(Ile) (R03656, EC 6.1.1.5). Catalysed by isoleucyl-tRNA synthetase: DA718_24255.
L-Leucine => L-Leucyl-tRNA. ATP + L-Leucine + tRNA(Leu) <=> AMP + Diphosphate + L-Leucyl-tRNA (R03657, EC 6.1.1.4). Catalysed by leucyl-tRNA synthetase: leuS (DA718_20060).
L-Lysine => L-Lysyl-tRNA. ATP + L-Lysine + tRNA(Lys) <=> AMP + Diphosphate + L-Lysyl-tRNA (R03658, EC 6.1.1.6). Catalysed by lysyl-tRNA synthetase, class II: lysS (DA718_04795), lysS (DA718_21050).
L-Methionine => L-Methionyl-tRNA. ATP + L-Methionine + tRNA(Met) <=> AMP + Diphosphate + L-Methionyl-tRNA (R03659, EC 6.1.1.10). Catalysed by methionyl-tRNA synthetase: DA718_09295.
L-Methionyl-tRNA + 10-Formyltetrahydrofolate <=> Tetrahydrofolate + N-Formylmethionyl-tRNA (R03940, EC 2.1.2.9). Catalysed by methionyl-tRNA formyltransferase: DA718_02680.
L-Phenylalanine => L-Phenylalanyl-tRNA(Phe). ATP + L-Phenylalanine + tRNA(Phe) <=> AMP + Diphosphate + L-Phenylalanyl-tRNA(Phe) (R03660, EC 6.1.1.20). Catalysed by phenylalanyl-tRNA synthetase alpha chain: DA718_11880; phenylalanyl-tRNA synthetase beta chain: DA718_11885.
L-Proline => L-Prolyl-tRNA(Pro). ATP + L-Proline + tRNA(Pro) <=> AMP + Diphosphate + L-Prolyl-tRNA(Pro) (R03661, EC 6.1.1.15). Catalysed by prolyl-tRNA synthetase: proS (DA718_23155).
L-Serine => L-Seryl-tRNA(Ser). ATP + L-Serine + tRNA(Ser) <=> AMP + Diphosphate + L-Seryl-tRNA(Ser) (R03662, EC 6.1.1.11). Catalysed by seryl-tRNA synthetase: DA718_18665.
L-Threonine => L-Threonyl-tRNA(Thr). ATP + L-Threonine + tRNA(Thr) <=> AMP + Diphosphate + L-Threonyl-tRNA(Thr) (R03663, EC 6.1.1.3). Catalysed by threonyl-tRNA synthetase: thrS (DA718_11850).
L-Tryptophan => L-Tryptophanyl-tRNA(Trp). ATP + L-Tryptophan + tRNA(Trp) <=> AMP + Diphosphate + L-Tryptophanyl-tRNA(Trp) (R03664, EC 6.1.1.2). Catalysed by tryptophanyl-tRNA synthetase: trpS (DA718_02280), trpS (DA718_25085).
L-Valine => L-Valyl-tRNA(Val). ATP + L-Valine + tRNA(Val) <=> AMP + Diphosphate + L-Valyl-tRNA(Val) (R03665, EC 6.1.1.9). Catalysed by valyl-tRNA synthetase: DA718_25735.
L-Aspartate => L-Aspartyl-tRNA(Asp). tRNA(Asp) + L-Aspartate + ATP <=> L-Aspartyl-tRNA(Asp) + Diphosphate + AMP (R05577, EC 6.1.1.12). Catalysed by aspartyl-tRNA synthetase: aspS (DA718_10940).
L-Glutamate => L-Glutamyl-tRNA(Glu). tRNA(Glu) + L-Glutamate + ATP <=> L-Glutamyl-tRNA(Glu) + Diphosphate + AMP (R05578, EC 6.1.1.17). Catalysed by glutamyl-tRNA synthetase: DA718_08015.
L-Serine => L-Seryl-tRNA(Sec). ATP + L-Serine + tRNA(Sec) <=> AMP + Diphosphate + L-Seryl-tRNA(Sec) (R08218, EC 6.1.1.11). Catalysed by seryl-tRNA synthetase: DA718_18665.
L-Seryl-tRNA(Sec) => L-Selenocysteinyl-tRNA(Sec). L-Seryl-tRNA(Sec) + Selenophosphoric acid <=> L-Selenocysteinyl-tRNA(Sec) + Orthophosphate (R08219, EC 2.9.1.1). Catalysed by L-seryl-tRNA(Ser) seleniumtransferase: DA718_00315, DA718_25860.

Other genes on the map:
DA718_02735: tRNA-Ala [K14218]
DA718_08030: tRNA-Ala [K14218]
DA718_08035: tRNA-Ala [K14218]
DA718_23110: tRNA-Ala [K14218]
DA718_28635: tRNA-Ala [K14218]
DA718_06510: tRNA-Arg [K14219]
DA718_06515: tRNA-Arg [K14219]
DA718_06520: tRNA-Arg [K14219]
DA718_06525: tRNA-Arg [K14219]
DA718_08105: tRNA-Arg [K14219]
DA718_21160: tRNA-Arg [K14219]
DA718_28365: tRNA-Arg [K14219]
DA718_10140: tRNA-Asn [K14220]
DA718_10430: tRNA-Asn [K14220]
DA718_10440: tRNA-Asn [K14220]
DA718_10555: tRNA-Asn [K14220]
DA718_23040: tRNA-Asp [K14221]
DA718_23095: tRNA-Asp [K14221]
DA718_28620: tRNA-Asp [K14221]
DA718_10795: tRNA-Cys [K14222]
DA718_19970: tRNA-Gln [K14223]
DA718_19975: tRNA-Gln [K14223]
DA718_19985: tRNA-Gln [K14223]
DA718_19990: tRNA-Gln [K14223]
DA718_07125: tRNA-Glu [K14224]
DA718_25130: tRNA-Glu [K14224]
DA718_27960: tRNA-Glu [K14224]
DA718_29300: tRNA-Glu [K14224]
DA718_04930: tRNA-Gly [K14225]
DA718_10790: tRNA-Gly [K14225]
DA718_26420: tRNA-Gly [K14225]
DA718_26425: tRNA-Gly [K14225]
DA718_26430: tRNA-Gly [K14225]
DA718_27920: tRNA-Gly [K14225]
DA718_28360: tRNA-His [K14226]
DA718_02730: tRNA-Ile [K14227]
DA718_23115: tRNA-Ile [K14227]
DA718_28640: tRNA-Ile [K14227]
DA718_03225: tRNA-Leu [K14228]
DA718_10800: tRNA-Leu [K14228]
DA718_19965: tRNA-Leu [K14228]
DA718_24550: tRNA-Leu [K14228]
DA718_24555: tRNA-Leu [K14228]
DA718_24560: tRNA-Leu [K14228]
DA718_25625: tRNA-Leu [K14228]
DA718_28355: tRNA-Leu [K14228]
DA718_07990: tRNA-Lys [K14229]
DA718_19525: tRNA-Lys [K14229]
DA718_19530: tRNA-Lys [K14229]
DA718_19535: tRNA-Lys [K14229]
DA718_19545: tRNA-Lys [K14229]
DA718_03235: tRNA-Met [K14230]
DA718_03900: tRNA-Met [K14230]
DA718_05585: tRNA-Met [K14230]
DA718_05590: tRNA-Met [K14230]
DA718_05595: tRNA-Met [K14230]
DA718_19960: tRNA-Met [K14230]
DA718_19980: tRNA-Met [K14230]
DA718_04340: tRNA-Phe [K14231]
DA718_26630: tRNA-Phe [K14231]
DA718_01240: tRNA-Pro [K14232]
DA718_08775: tRNA-Pro [K14232]
DA718_28350: tRNA-Pro [K14232]
DA718_06505: tRNA-Ser [K14233]
DA718_10565: tRNA-Ser [K14233]
DA718_17465: tRNA-Ser [K14233]
DA718_17490: tRNA-Ser [K14233]
DA718_18200: tRNA-Ser [K14233]
DA718_02750: tRNA-Thr [K14234]
DA718_17920: tRNA-Thr [K14234]
DA718_22830: tRNA-Thr [K14234]
DA718_27915: tRNA-Thr [K14234]
DA718_27930: tRNA-Thr [K14234]
DA718_28615: tRNA-Trp [K14235]
DA718_11700: tRNA-Tyr [K14236]
DA718_11710: tRNA-Tyr [K14236]
DA718_27925: tRNA-Tyr [K14236]
DA718_07995: tRNA-Val [K14237]
DA718_08000: tRNA-Val [K14237]
DA718_08005: tRNA-Val [K14237]
DA718_12860: tRNA-Val [K14237]
DA718_12865: tRNA-Val [K14237]
DA718_12870: tRNA-Val [K14237]
DA718_19540: tRNA-Val [K14237]
DA718_00565: tRNA-Sec [K14238]
